TAFA4
Organism: Callithrix jacchus

Receptors in cell-cell communication lists:
1. FPR1: listed by ConnectomeDB2025; inferred from the human pair; PMID 25109685
2. NRXN1: listed by ConnectomeDB2025; inferred from the human pair; PMID 32706374